Protein biosynthesis > organelle machinery > plastidial ribosome biogenesis > small ribosomal subunit proteome > component uS10c
Lotus japonicus, MapMan bin assignment (MapMan store resource 543)

Identifier: 17.6.2.3.10
Parent bin: Protein biosynthesis > organelle machinery > plastidial ribosome biogenesis > small ribosomal subunit proteome

Genes assigned to this bin (1):
- lotjagi6g1v0144700
